Organism: Bordetella genomosp. 8. Proteins placed by automatic annotation (unreviewed entries).

Sub-pathway: prephenate from chorismate
Step 1 of 1: chorismate mutase (EC 5.4.99.5); prephenate dehydratase (EC 4.2.1.51). Genes: CAL12_18940 (A0A1W6YP39)
  chorismate = prephenate [RHEA:13897]
  prephenate + H(+) = 3-phenylpyruvate + CO2 + H2O [RHEA:21648]

Pathway: prephenate biosynthesis (metabolic intermediate biosynthesis) in Bordetella genomosp. 8.
